Ligand: LEFTY2
Organism: Bos taurus

Receptors in cell-cell communication lists:
1. ACVR2A (Activin receptor type-2A): listed by ConnectomeDB2025; inferred from the human pair; PMID 11952836
2. ACVR2B (Activin receptor type-2B): listed by ConnectomeDB2025; inferred from the human pair; PMID 11952836